# Vancomycin resistance - Actinomyces viscosus
KEGG pathway avc01502
Organism: Actinomyces viscosus (Prokaryotes > Bacteria > Actinomycetota > Actinomyces)
Projected from a reference pathway through KEGG orthologs, so not all of it need apply to this organism.
Class: Human Diseases > Drug resistance: antimicrobial

Vancomycin (VCM) is a glycopeptide antibiotic agent that inhibits the synthesis of peptidolgycan in the production of bacterial cell walls. It is active in most Gram-positive bacteria and acts by binding to the D-Ala-D-Ala C-terminus of pentapeptide, thus blocking the addition of subunits to the peptidoglycan backbone. The resistance to VCM was first described among enterococci in the late 1980s in Europe. Subsequently, vancomycin-resistant enteococci (VRE) have been observed in many countries. The genes encoding resistance are carried on plasmids that can tranfer themselves from cell to cell and on tranponsons that can jump from plamids to the chromosome. Up to now, at least six resistance operon types are characterized, namely VanA, VanB, VanC, VanD, VanE and VanG. The VanA and VanB operons are detected on plasmids or in the chromosome, whereas the rest are found in the chromosome. In addition, Streptomyces, which is non-pathogenic, non-glycopeptide-producing actinomycete, also shows high-level resistance to VCM. In Streptomyces, novel genes (vanK and vanJ) are characterized with no counterparts found in the resistance clusters of pathogenic bacteria. The expression of vancomycin resistance pathway is induced by the VanS-VanR two component system, and D-Ala-D-Lac or D-Ala-D-Ser dipsipeptides are formed in place of D-Ala-D-Ala dipeptide. Thus, VCM cannot bind to pentadepsipeptide[D-Lac] or pentadepsipeptide[D-Ser]. The D-Ala-D-Lac variation shows high levels of resistance to VCM, especially in VanA type, wheras the D-Ala-D-Ser variation shows low levels of resistance. The modified pepidoglycan can interact with cross-linking enzymes (PBPs), thus cell wall is successfully formed.

## Interactions and regulation (reference wiring, genes placed by orthology)
- Key: -> activation, -| inhibition, => induced expression, =| repressed expression, --- binding, -+- dissociation, ..> indirect effect, -/- lost interaction, ... state change.
- Vancomycin is linked to baeS_3 (relation type not given)
- baeS_3 -> tcrA (phosphorylation)

## Genes
- baeS_3 (NCTC10951_02506): Signal transduction histidine-protein kinase BaeS [K18351; EC 2.7.13.3]
- tcrA (NCTC10951_02507): Transcriptional regulatory protein tcrA [K18352]
- ddl_2 (NCTC10951_02303): D-alanine--D-alanine ligase [K01921; EC 6.3.2.4]
- ddl_1 (NCTC10951_00399): D-alanine--D-alanine ligase [K01921; EC 6.3.2.4]
- alr (NCTC10951_02940): Alanine racemase [K01775; EC 5.1.1.1]
- murF (NCTC10951_01085): UDP-N-acetylmuramoyl-tripeptide--D-alanyl-D-alanine ligase [K01929; EC 6.3.2.10]
- mraY_2 (NCTC10951_01084): Phospho-N-acetylmuramoyl-pentapeptide-transferase [K01000; EC 2.7.8.13]
- murG (NCTC10951_01081): UDP-N-acetylglucosamine--N-acetylmuramyl-(pentapeptide) pyrophosphoryl-undecaprenol N-acetylglucosamine transferase [K02563; EC 2.4.1.227]
